One subsystem of KBase model GCF_000389965.1, a genome-scale metabolic model of Actinoplanes sp. N902-109: 11 reactions and 26 genes.
The model file names no subsystems; reactions are grouped by the subsystem or pathway that their identifiers have in BiGG, VMH, KEGG or MetaCyc, so a group may be only a fragment of its pathway.

1. (R)-Glycerate:NAD+ oxidoreductase, EC 1.1.1.60
   NAD + Glycerate ⇌ NADH + H+ + Tartronate semialdehyde  (cytosol)
   Genes: L083_RS08495 and L083_RS15230
   KEGG R01745

2. (R)-Glycerate:NADP+ oxidoreductase, EC 1.1.1.60
   NADP + Glycerate ⇌ NADPH + H+ + Tartronate semialdehyde  (cytosol)
   Genes: L083_RS08495 and L083_RS15230
   KEGG R01747

3. isocitrate glyoxylate-lyase (succinate-forming), EC 4.1.3.1
   Isocitrate ⇌ Succinate + Glyoxalate  (cytosol)
   Genes: L083_RS24095
   KEGG R00479

4. aldehyde dehydrogenase (glyoxylate, NAD)
   H2O + NAD + Glyoxalate ⇌ NADH + 2 H+ + Oxalate  (cytosol)
   Genes: L083_RS05740 and L083_RS21845 and L083_RS34145 and L083_RS36425 and L083_RS03730 and L083_RS36420 and L083_RS35890 and L083_RS05730 and L083_RS22240

5. 4-hydroxy-2-oxoglutarate glyoxylate-lyase (pyruvate-forming), EC 4.1.3.16, 4.1.3.42
   4-Hydroxy-2-oxoglutarate ⇌ Pyruvate + Glyoxalate  (cytosol)
   Genes: L083_RS27470 and L083_RS30970
   KEGG R00470

6. hydrogen-peroxide:hydrogen-peroxide oxidoreductase, EC 1.11.1.21, 1.11.1.6
   2 H2O2 → 2 H2O + O2  (cytosol)
   Genes: L083_RS11960 and L083_RS16945 and L083_RS28040 and L083_RS18275
   KEGG R00009

7. 10-Formyltetrahydrofolate amidohydrolase, EC 3.5.1.10
   H2O + 10-Formyltetrahydrofolate → Formate + H+ + Tetrahydrofolate  (cytosol)
   Genes: L083_RS29200
   KEGG R00944

8. Formate:NAD+ oxidoreductase, EC 1.17.1.9, 1.2.1.2
   NAD + Formate → NADH + CO2  (cytosol)
   Genes: (L083_RS18665 and L083_RS18670) or L083_RS18675 or L083_RS39550
   KEGG R00519

9. 2-Phosphoglycolate phosphohydrolase, EC 3.1.3.18
   H2O + 2-Phosphoglycolate → Phosphate + Glycolate  (cytosol)
   Genes: L083_RS29985
   KEGG R01334

10. Glycolate:oxygen 2-oxidoreductase, EC 1.1.3.15
   O2 + Glycolate → H2O2 + Glyoxalate  (cytosol)
   Genes: L083_RS00895 and L083_RS21455
   KEGG R00475

11. glycolaldehyde:NAD+ oxidoreductase, EC 1.2.1.21
   H2O + NAD + Glycolaldehyde → NADH + 2 H+ + Glycolate  (cytosol)
   KEGG R01333

Subsystem: Glyoxylate and dicarboxylate metabolism